A KEGG organism pathway
Organism: Acidianus sp. HS-5 (Prokaryotes > Archaea > Thermoproteota > Acidianus)
Projected from a reference pathway through KEGG orthologs, so not all of it need apply to this organism.

Genes
HS5_21220: DNA-directed RNA polymerase subunit B [K13798; EC 2.7.7.6]
HS5_21210: DNA-directed RNA polymerase subunit A' [K03041; EC 2.7.7.6]
HS5_21200: DNA-directed RNA polymerase subunit A'' [K03042; EC 2.7.7.6]
HS5_20360: DNA-directed RNA polymerase subunit D [K03047; EC 2.7.7.6]
HS5_26270: DNA-directed RNA polymerase subunit L [K03056; EC 2.7.7.6]
HS5_20860: DNA-directed RNA polymerase [K03049; EC 2.7.7.6]
HS5_21900: DNA-directed RNA polymerase subunit F [K03051; EC 2.7.7.6]
HS5_21750: hypothetical protein [K03052; EC 2.7.7.6]
HS5_21230: DNA-directed RNA polymerase subunit H [K03053; EC 2.7.7.6]
HS5_27480: DNA-directed RNA polymerase subunit K [K03055; EC 2.7.7.6]
HS5_20320: DNA-directed RNA polymerase subunit N [K03058; EC 2.7.7.6]
HS5_21050: hypothetical protein [K00960; EC 2.7.7.6]

The pathway described above: RNA polymerase - Acidianus sp. HS-5
KEGG pathway acih03020
Class: Genetic Information Processing > Transcription
